Organism: Olea europaea
Source: MapMan bin assignment (PLAZA 5.0)

Complex (7):
Oeu007364.1, Oeu007363.1, Oeu023673.1, Oeu048474.1, Oeu022626.1, Oeu006179.1, Oeu026273.1

Regulatory factor (2):
Oeu017691.1, Oeu056871.1

Regulatory factor (5):
Oeu023917.1, Oeu019272.1, Oeu030318.1, Oeu017750.1, Oeu064676.1

BLOC-1 regulatory complex (2):
Oeu064671.1, Oeu007090.1

MapMan bin: Vesicle trafficking > endocytic trafficking > Retromer-mediated protein recycling
Identifier: 22.4.2
Parent bin: Vesicle trafficking > endocytic trafficking
Child terms with annotated genes: Vesicle trafficking > endocytic trafficking > Retromer-mediated protein recycling > Retromer complex (7); Vesicle trafficking > endocytic trafficking > Retromer-mediated protein recycling > regulatory factor (SNX1) (2); Vesicle trafficking > endocytic trafficking > Retromer-mediated protein recycling > regulatory factor (SNX2) (5); Vesicle trafficking > endocytic trafficking > Retromer-mediated protein recycling > BLOC-1 regulatory complex (2)
